MapMan bin: Cell cycle organisation > cell cycle control > regulation > MuvB/DREAM regulatory complexes > component ALY
Species: Avicennia marina
Database: MapMan bin assignment (PLAZA 5.0)
Identifier: 13.1.2.1.1
Parent bin: Cell cycle organisation > cell cycle control > regulation > MuvB/DREAM regulatory complexes

Genes assigned to this bin (2):
- MSTRG.3934
- MSTRG.21805
